Organism: Tupaia belangeri chinensis. Proteins placed by automatic annotation (unreviewed entries).

Member: sulfite oxidase (EC 1.8.3.1). Genes: TREES_T100006939 (L8YAF2)
  sulfite + O2 + H2O = sulfate + H2O2 [RHEA:24600]

Pathway: sulfur metabolism (energy metabolism) in Tupaia belangeri chinensis.
